DTDP-L-rhamnose biosynthesis in Hoylesella timonensis CRIS 5C-B1

Class: Carbohydrate biosynthesis. Proteins placed by automatic annotation (unreviewed entries).

Member: dTDP-4-dehydrorhamnose 3,5-epimerase (EC 5.1.3.13). Genes: rfbC (HMPREF9019_0841, D1W167)
  dTDP-4-dehydro-6-deoxy-alpha-D-glucose = dTDP-4-dehydro-beta-L-rhamnose [RHEA:16969]
Member: dTDP-4-dehydrorhamnose reductase (EC 1.1.1.133). Genes: rfbD (HMPREF9019_1698, D1VYH3)
  dTDP-beta-L-rhamnose + NADP(+) = dTDP-4-dehydro-beta-L-rhamnose + NADPH + H(+) [RHEA:21796]
